Regulation of TP53 Activity through Phosphorylation

Organism: Mus musculus
Source: Reactome R-MMU-6804756; GO: regulation of signal transduction by p53 class mediator (GO:1901796)

Inferred computationally, by protein orthology, from the curated human pathway; names of forms and residue numbers follow that pathway's proteins.

References, PMID: 15866171, 11780126, 14702041, 10884347, 12064478, 10435622, 11551930, 15053879, 17349958, 19965871, 22611192, 12914926, 9733514, 11740489, 20959462, 9843217, 12393879, 17591690, 10710310, 11546806, 18490454, 9733515, 9925639, 10673501, 10673500, 10570149, 21317932, 11447225, 12851404, 11239457

Parent pathway: Regulation of TP53 Activity

Steps, following the curated links (steps without a link are placed after those that make their inputs):

(1) TP53RK phosphorylates TP53
Equation: 4 ATP + TP53 Tetramer => 4 ADP + p-S15-TP53 Tetramer
Compartment: nucleoplasm
Enzyme or catalyst: TP53RK (Trp53rkb), protein serine/threonine kinase activity (EC 2.7.11.-)
Where:
  TP53 Tetramer = complex of 4 TP53 (Trp53)
  p-S15-TP53 Tetramer = complex of 4 p-S15-TP53 (Trp53)
  p-S15-TP53 (Trp53): with O-phospho-L-serine at 15
References, PMID: 12914926, 11546806
Follows, from another pathway: TP53 forms homotetramers (in Regulation of TP53 Expression)
Followed by: step 7

(2) ATM phosphorylates TP53 at S15
Equation: 4 ATP + TP53 Tetramer => 4 ADP + p-S15-TP53 Tetramer
Compartment: nucleoplasm
Enzyme or catalyst: phospho-Atm, protein serine/threonine kinase activity (EC 2.7.11.-)
Where:
  phospho-Atm: with O-phospho-L-serine at 1981, N6-acetyl-L-lysine at 3016
References, PMID: 9843217, 9733515, 9733514
Follows, from another pathway: MRN activates ATM (in Sensing of DNA Double Strand Breaks); TP53 forms homotetramers (in Regulation of TP53 Expression); MRN bound to shortened telomeres activates ATM (in DNA Damage/Telomere Stress Induced Senescence)
Followed by: step 7, step 4, step 5

(3) ATR phosphorylates TP53
Equation: 4 ATP + TP53 Tetramer => 4 ADP + p-S15-TP53 Tetramer
Compartment: nucleoplasm
Enzyme or catalyst: ATR:ATRIP:RPA:3' overhanging ssDNA-DSBs:p-MRN:p-S1981,Ac-K3016-ATM:KAT5:BRCA1-C complex:EXO1,DNA2:BLM,WRN:p-S990,Ac-K1249-BRIP1:RAD17:RFC:RAD9:HUS1:RAD1:RHNO1:TOPBP1, protein serine/threonine kinase activity (active unit: ATR:ATRIP) (EC 2.7.11.-)
Where:
  ATR:ATRIP:RPA:3' overhanging ssDNA-DSBs:p-MRN:p-S1981,Ac-K3016-ATM:KAT5:BRCA1-C complex:EXO1,DNA2:BLM,WRN:p-S990,Ac-K1249-BRIP1:RAD17:RFC:RAD9:HUS1:RAD1:RHNO1:TOPBP1 = complex of TOPBP1, RHNO1, RAD9:HUS1:RAD1, RAD17:RFC, ATR:ATRIP:RPA:3' overhanging ssDNA-DSBs:p-MRN:p-S1981,Ac-K3016-ATM:KAT5:BRCA1-C complex:EXO1,DNA2:BLM,WRN:p-S990,Ac-K1249-BRIP1
  RAD9:HUS1:RAD1 = complex of RAD9, RAD1, HUS1
  RAD9 = any of RAD9A, RAD9B
  RAD17:RFC = complex of RFC3, RFC5, RAD17, RFC2, RFC4
  ATR:ATRIP:RPA:3' overhanging ssDNA-DSBs:p-MRN:p-S1981,Ac-K3016-ATM:KAT5:BRCA1-C complex:EXO1,DNA2:BLM,WRN:p-S990,Ac-K1249-BRIP1 = complex of ATR:ATRIP, RPA:3' overhanging ssDNA-DSBs:p-MRN:p-S1981,Ac-K3016-ATM:KAT5:BRCA1-C complex:EXO1,DNA2:BLM,WRN:p-S990,Ac-K1249-BRIP1
  ATR:ATRIP = complex of ATRIP, ATR
  RPA:3' overhanging ssDNA-DSBs:p-MRN:p-S1981,Ac-K3016-ATM:KAT5:BRCA1-C complex:EXO1,DNA2:BLM,WRN:p-S990,Ac-K1249-BRIP1 = complex of RPA heterotrimer, 3' overhanging ssDNA-DSBs:p-MRN:p-S1981,Ac-K3016-ATM:KAT5:BRCA1-C complex:EXO1,DNA2:BLM,WRN:p-S990,Ac-K1249-BRIP1
  RPA heterotrimer = complex of Rpa2, RPA1, Rpa3
  3' overhanging ssDNA-DSBs:p-MRN:p-S1981,Ac-K3016-ATM:KAT5:BRCA1-C complex:EXO1,DNA2:BLM,WRN:p-S990,Ac-K1249-BRIP1 = complex of EXO1,DNA2:BLM,WRN, p-S990,Ac-K1249-BRIP1 (Brip1), BRCA1-C complex, 3' overhanging ssDNA-DSBs:p-MRN:p-S1981,Ac-K3016-ATM:KAT5
  EXO1,DNA2:BLM,WRN = any of DNA2:BLM:TOP3A:RMI1:RMI2, EXO1:BLM,WRN, DNA2:WRN
  DNA2:BLM:TOP3A:RMI1:RMI2 = complex of Dna2, BLM:TOP3A:RMI1:RMI2
  BLM:TOP3A:RMI1:RMI2 = complex of BLM, TOP3A, RMI2, RMI1
  EXO1:BLM,WRN = complex of BLM,WRN, EXO1
  BLM,WRN = any of BLM, WRN
  DNA2:WRN = complex of Dna2, WRN
  p-S990,Ac-K1249-BRIP1 (Brip1): with O-phospho-L-serine at 990, N6-acetyl-L-lysine at 1249
  BRCA1-C complex = complex of p-S327,T847,T859-RBBP8 homotetramer, p-5S-BRCA1:p-2T-BARD1
  p-S327,T847,T859-RBBP8 homotetramer = complex of 4 phospho-Rbbp8 {O-phospho-L-serine at 327, O-phospho-L-threonine at 847, O-phospho-L-threonine at 859}
  p-5S-BRCA1:p-2T-BARD1 = any of p-5S-BRCA1:p-2T-BARD1, K6PolyUb,p-5S-BRCA1:K6PolyUb,p-2T-BARD1
  K6PolyUb,p-5S-BRCA1:K6PolyUb,p-2T-BARD1 = complex of phospho-Brca1 {O-phospho-L-serine at 988, O-phospho-L-serine at 1387, O-phospho-L-serine at 1423, O-phospho-L-serine at 1457, O-phospho-L-serine at 1524, ubiquitinylated lysine}, phospho-Bard1 {ubiquitinylated lysine, O-phospho-L-threonine at 714, O-phospho-L-threonine at 734}
  3' overhanging ssDNA-DSBs:p-MRN:p-S1981,Ac-K3016-ATM:KAT5 = complex of Kat5, 3' overhanging ssDNA-DSBs:p-MRN, phospho-Atm
  3' overhanging ssDNA-DSBs:p-MRN = complex of 3' overhanging DNA at resected DSB ends, p-MRN
  p-MRN = complex of RAD50, MRE11A, phospho-Nbn
  phospho-Nbn: with O-phospho-L-serine at 343
References, PMID: 9925639, 10435622
Follows, from another pathway: ATR activation at DNA DSBs (in Processing of DNA double-strand break ends); TP53 forms homotetramers (in Regulation of TP53 Expression)
Followed by: step 7, step 4, step 5

(4) CHEK1 phosphorylates TP53
Equation: 4 ATP + p-S15-TP53 Tetramer => 4 ADP + p-S15,S20-TP53 Tetramer
Compartment: nucleoplasm
Enzyme or catalyst: p-S317,S345-CHEK1 (Chek1), protein serine/threonine kinase activity (EC 2.7.11.-)
Where:
  p-S15,S20-TP53 Tetramer = complex of 4 p-S15,S20-TP53 (Trp53)
  p-S15,S20-TP53 (Trp53): with O-phospho-L-serine at 20, O-phospho-L-serine at 15
  p-S317,S345-CHEK1 (Chek1): with O-phospho-L-serine at 317, O-phospho-L-serine at 345
References, PMID: 10673501
Follows, from another pathway: Activation of CHEK1 at resected DNA DSBs (in Processing of DNA double-strand break ends); Dissociation of the COP1-p53 complex (in Autodegradation of the E3 ubiquitin ligase COP1); Recruitment and activation of Chk1 (in G2/M DNA damage checkpoint)
Followed by: step 17, step 11, step 19, step 8
Leads on, in another pathway, to: TP53 binds the complex of JMY, EP300 and TTC5 (in Regulation of TP53 Activity through Methylation); TP53 binds POU4F2 (in Regulation of TP53 Activity through Association with Co-factors); p53 family members bind ASPP1 or ASPP2 (in Regulation of TP53 Activity through Association with Co-factors); SETD8 methylates TP53 (in Regulation of TP53 Activity through Methylation); ING2 recruits EP300 to TP53 (in PI5P Regulates TP53 Acetylation); SMYD2 methylates TP53 (in Regulation of TP53 Activity through Methylation); KAT6A and PML bind TP53 (in Regulation of TP53 Activity through Acetylation); BRD7 binds TP53 and EP300 (in Regulation of TP53 Activity through Acetylation); RNF34 or RFFL ubiquitinates phosphorylated TP53 (in Regulation of TP53 Degradation); TP53 binds ZNF385A (in Transcriptional activation of cell cycle inhibitor p21); TP53 binds PPP1R13L (in Regulation of TP53 Activity through Association with Co-factors); TP53 binds POU4F1 (in Regulation of TP53 Activity through Association with Co-factors)

(5) CHEK2 phosphorylates TP53
Equation: 4 ATP + p-S15-TP53 Tetramer => 4 ADP + p-S15,S20-TP53 Tetramer
Compartment: nucleoplasm
Enzyme or catalyst: p-S,3T-CHEK2 (Chek2), protein serine/threonine kinase activity (EC 2.7.11.-)
Where:
  p-S,3T-CHEK2 (Chek2): with O-phospho-L-threonine at 68, O-phospho-L-serine at 379, O-phospho-L-threonine at 383, O-phospho-L-threonine at 387
References, PMID: 10673501, 10710310, 10673500, 10570149
Follows, from another pathway: p-T68-CHEK2 autophosphorylates (in Recruitment and ATM-mediated phosphorylation of repair and signaling proteins at DNA double strand breaks); Dissociation of the COP1-p53 complex (in Autodegradation of the E3 ubiquitin ligase COP1)
Followed by: step 17, step 11, step 19, step 8
Leads on, in another pathway, to: TP53 binds the complex of JMY, EP300 and TTC5 (in Regulation of TP53 Activity through Methylation); TP53 binds POU4F2 (in Regulation of TP53 Activity through Association with Co-factors); p53 family members bind ASPP1 or ASPP2 (in Regulation of TP53 Activity through Association with Co-factors); SETD8 methylates TP53 (in Regulation of TP53 Activity through Methylation); ING2 recruits EP300 to TP53 (in PI5P Regulates TP53 Acetylation); SMYD2 methylates TP53 (in Regulation of TP53 Activity through Methylation); KAT6A and PML bind TP53 (in Regulation of TP53 Activity through Acetylation); BRD7 binds TP53 and EP300 (in Regulation of TP53 Activity through Acetylation); RNF34 or RFFL ubiquitinates phosphorylated TP53 (in Regulation of TP53 Degradation); TP53 binds ZNF385A (in Transcriptional activation of cell cycle inhibitor p21); TP53 binds PPP1R13L (in Regulation of TP53 Activity through Association with Co-factors); TP53 binds POU4F1 (in Regulation of TP53 Activity through Association with Co-factors)

(6) AMPK phosphorylates TP53
Equation: 4 ATP + TP53 Tetramer => 4 ADP + p-S15-TP53 Tetramer
Compartment: nucleoplasm
Enzyme or catalyst: Activated AMPK heterotrimer, AMP-activated protein kinase activity (EC 2.7.11.1)
Where:
  Activated AMPK heterotrimer = complex of AMPK beta, p-AMPK alpha, AMP, AMPK gamma
  AMPK beta = any of PRKAB2, PRKAB1
  p-AMPK alpha = any of p-T172-PRKAA2 (Prkaa2), p-T183-PRKAA1 (Prkaa1)
  p-T172-PRKAA2 (Prkaa2): with O-phospho-L-threonine at 172
  p-T183-PRKAA1 (Prkaa1): with O-phospho-L-threonine at 183
  AMPK gamma = any of PRKAG1, PRKAG2, Prkag3
References, PMID: 15866171, 24874608
Follows, from another pathway: TP53 forms homotetramers (in Regulation of TP53 Expression)
Followed by: step 7

(7) PLK3 phosphorylates TP53
Equation: 4 ATP + p-S15-TP53 Tetramer => 4 ADP + p-S15,S20-TP53 Tetramer
Compartment: nucleoplasm
Enzyme or catalyst: PLK3, protein serine/threonine kinase activity (EC 2.7.11.-)
References, PMID: 11447225, 11551930
Followed by: step 17, step 11, step 19, step 8
Leads on, in another pathway, to: TP53 binds the complex of JMY, EP300 and TTC5 (in Regulation of TP53 Activity through Methylation); TP53 binds POU4F2 (in Regulation of TP53 Activity through Association with Co-factors); p53 family members bind ASPP1 or ASPP2 (in Regulation of TP53 Activity through Association with Co-factors); SETD8 methylates TP53 (in Regulation of TP53 Activity through Methylation); ING2 recruits EP300 to TP53 (in PI5P Regulates TP53 Acetylation); SMYD2 methylates TP53 (in Regulation of TP53 Activity through Methylation); KAT6A and PML bind TP53 (in Regulation of TP53 Activity through Acetylation); BRD7 binds TP53 and EP300 (in Regulation of TP53 Activity through Acetylation); RNF34 or RFFL ubiquitinates phosphorylated TP53 (in Regulation of TP53 Degradation); TP53 binds ZNF385A (in Transcriptional activation of cell cycle inhibitor p21); TP53 binds PPP1R13L (in Regulation of TP53 Activity through Association with Co-factors); TP53 binds POU4F1 (in Regulation of TP53 Activity through Association with Co-factors)

(8) NOC2L binds TP53
Equation: NOC2L + p-S15,S20-TP53 Tetramer => NOC2L:p-S15,S20-TP53
Compartment: nucleoplasm
Where:
  NOC2L:p-S15,S20-TP53 = complex of NOC2L, p-S15,S20-TP53 Tetramer
References, PMID: 16322561
Followed by: step 9

(9) AURKB binds TP53
Equation: NOC2L:p-S15,S20-TP53 + AURKB => AURKB:NOC2L:p-S15,S20-TP53
Compartment: nucleoplasm
Where:
  AURKB:NOC2L:p-S15,S20-TP53 = complex of NOC2L:p-S15,S20-TP53, AURKB
References, PMID: 20959462
Followed by: step 10

(10) AURKB phosphorylates TP53
Equation: 4 ATP + AURKB:NOC2L:p-S15,S20-TP53 => 4 ADP + AURKB:NOC2L:p-S15,S20,S269,T284-TP53
Compartment: nucleoplasm
Enzyme or catalyst: AURKB:NOC2L:p-S15,S20-TP53, protein serine/threonine kinase activity (active unit: AURKB) (EC 2.7.11.-)
Where:
  AURKB:NOC2L:p-S15,S20,S269,T284-TP53 = complex of NOC2L, p-S15,S20,S269,T284-TP53 Tetramer, AURKB
  p-S15,S20,S269,T284-TP53 Tetramer = complex of 4 p-S15,S20,S269,T284-TP53 (Trp53)
  p-S15,S20,S269,T284-TP53 (Trp53): with O-phospho-L-serine at 20, O-phospho-L-serine at 15, O-phospho-L-serine at 269, O-phospho-L-threonine at 284
References, PMID: 20959462

(11) TP53INP1 and HIPK2 bind TP53
Equation: p-HIPK2:PIN1 + Trp53inp1 + p-S15,S20-TP53 Tetramer => TP53INP1:p-HIPK2:PIN1:p-S15,S20-TP53
Compartment: nucleoplasm
Where:
  p-HIPK2:PIN1 = complex of PIN1, p-HIPK2 (Hipk2)
  p-HIPK2 (Hipk2): with phosphorylated residue
  TP53INP1:p-HIPK2:PIN1:p-S15,S20-TP53 = complex of p-HIPK2:PIN1, Trp53inp1, p-S15,S20-TP53 Tetramer
References, PMID: 24145406, 11511362, 12851404, 23000554, 23485397
Followed by: step 12

(12) HIPK2 phosphorylates TP53
Equation: 4 ATP + TP53INP1:p-HIPK2:PIN1:p-S15,S20-TP53 => p-HIPK2:PIN1 + 4 ADP + Trp53inp1 + p-S15,S20,S46-TP53 Tetramer
Compartment: nucleoplasm
Enzyme or catalyst: TP53INP1:p-HIPK2:PIN1:p-S15,S20-TP53, protein serine/threonine kinase activity (active unit: p-HIPK2 (Hipk2)) (EC 2.7.11.-)
Where:
  p-S15,S20,S46-TP53 Tetramer = complex of 4 p-S15,S20,S46-TP53 (Trp53)
  p-S15,S20,S46-TP53 (Trp53): with O-phospho-L-serine at 15, O-phospho-L-serine at 20, O-phospho-L-serine at 46
References, PMID: 11780126, 11740489, 11511362, 12851404

(13) TP53 binds STK11 and NUAK1
Equation: STK11 + NUAK1 + TP53 Tetramer => TP53 Tetramer:STK11:NUAK1
Compartment: nucleoplasm
Where:
  TP53 Tetramer:STK11:NUAK1 = complex of STK11, NUAK1, TP53 Tetramer
References, PMID: 17108107, 21317932
Follows, from another pathway: TP53 forms homotetramers (in Regulation of TP53 Expression)
Followed by: step 14

(14) STK11 (LKB1) phosphorylates NUAK1
Equation: ATP + TP53 Tetramer:STK11:NUAK1 => ADP + TP53 Tetramer:STK11:p-T211-NUAK1
Compartment: nucleoplasm
Enzyme or catalyst: TP53 Tetramer:STK11:NUAK1, protein serine/threonine kinase activity (active unit: STK11) (EC 2.7.11.-)
Where:
  TP53 Tetramer:STK11:p-T211-NUAK1 = complex of STK11, TP53 Tetramer, p-T211-NUAK1 (Nuak1)
  p-T211-NUAK1 (Nuak1): with O-phospho-L-threonine at 211
References, PMID: 21317932
Followed by: step 15

(15) NUAK1 phosphorylates TP53
Equation: 8 ATP + TP53 Tetramer:STK11:p-T211-NUAK1 => 8 ADP + p-S15,S392-TP53 Tetramer + STK11 + p-T211-NUAK1 (Nuak1)
Compartment: nucleoplasm
Enzyme or catalyst: TP53 Tetramer:STK11:p-T211-NUAK1, protein serine/threonine kinase activity (active unit: p-T211-NUAK1 (Nuak1)) (EC 2.7.11.-)
Where:
  p-S15,S392-TP53 Tetramer = complex of 4 p-S15,S392-TP53 (Trp53)
  p-S15,S392-TP53 (Trp53): with O-phospho-L-serine at 15, O-phospho-L-serine at 392
References, PMID: 21317932

(16) ATM phosphorylates DYRK2
Equation: 2 ATP + DYRK2 => 2 ADP + p-T106,S442-DYRK2 (Dyrk2)
Compartment: nucleoplasm
Enzyme or catalyst: phospho-Atm, protein serine/threonine kinase activity (EC 2.7.11.-)
Where:
  p-T106,S442-DYRK2 (Dyrk2): with O-phospho-L-threonine at 106, O-phospho-L-serine at 442
References, PMID: 19965871
Follows, from another pathway: MRN activates ATM (in Sensing of DNA Double Strand Breaks)
Followed by: step 17

(17) DYRK2 phosphorylates TP53
Equation: 4 ATP + p-S15,S20-TP53 Tetramer => 4 ADP + p-S15,S20,S46-TP53 Tetramer
Compartment: nucleoplasm
Enzyme or catalyst: p-T106,S442-DYRK2 (Dyrk2), protein serine/threonine kinase activity (EC 2.7.11.-)
References, PMID: 17349958

(18) CK2 binds FACT
Equation: Casein kinase II + FACT complex => CK2:FACT
Compartment: nucleoplasm
Where:
  Casein kinase II = complex of 2 Csnk2b, CSN2KA dimer
  CSN2KA dimer = any of CSNK2A1 dimer, CSNK2A1:CSNK2A2, CSNK2A2 dimer
  CSNK2A1 dimer = complex of 2 Csnk2a1
  CSNK2A1:CSNK2A2 = complex of Csnk2a2, Csnk2a1
  CSNK2A2 dimer = complex of 2 Csnk2a2
  FACT complex = complex of SSRP1, Supt16h (Supt16)
  CK2:FACT = complex of Casein kinase II, FACT complex
References, PMID: 12393879, 11239457
Followed by: step 19

(19) CK2:FACT phosphorylates TP53
Equation: 4 ATP + p-S15,S20-TP53 Tetramer => 4 ADP + p-S15,S20,S392-TP53 Tetramer
Compartment: nucleoplasm
Enzyme or catalyst: CK2:FACT, protein serine/threonine kinase activity (active unit: Casein kinase II) (EC 2.7.11.-)
Where:
  p-S15,S20,S392-TP53 Tetramer = complex of 4 p-S15,S20,S392-TP53 (Trp53)
  p-S15,S20,S392-TP53 (Trp53): with O-phospho-L-serine at 20, O-phospho-L-serine at 15, O-phospho-L-serine at 392
References, PMID: 12393879, 11239457

(20) AURKA phosphorylates TP53
Equation: 4 ATP + TP53 Tetramer => 4 ADP + p-S315-TP53 Tetramer
Compartment: nucleoplasm
Enzyme or catalyst: p-T288-AURKA:TPX2, protein serine/threonine kinase activity (active unit: p-T288-AURKA (Aurka)) (EC 2.7.11.-)
Where:
  p-S315-TP53 Tetramer = complex of 4 p-S315-TP53 (Trp53)
  p-S315-TP53 (Trp53): with O-phospho-L-serine at 315
  p-T288-AURKA:TPX2 = complex of p-T288-AURKA (Aurka), TPX2
  p-T288-AURKA (Aurka): with O-phospho-L-threonine at 288
References, PMID: 14702041, 19121998
Follows, from another pathway: TP53 forms homotetramers (in Regulation of TP53 Expression)

(21) TAF1 phosphorylates TP53
Equation: 4 ATP + TP53 Tetramer => 4 ADP + p-T55-TP53 Tetramer
Compartment: nucleoplasm
Enzyme or catalyst: TFIID, protein serine/threonine kinase activity (active unit: TAF1) (EC 2.7.11.-)
Where:
  p-T55-TP53 Tetramer = complex of 4 p-T55-TP53 (Trp53)
  p-T55-TP53 (Trp53): with O-phospho-L-threonine at 55
  TFIID = complex of TAF2, TAF1, TAF13, TAF15, TAF10, TAF12, TAF7,TAF7L, TAF4, TAF9B, TAF6, TAF11, TAF3, TAF4B, TAF9, TAF5, TAF8, TBP
  TAF7,TAF7L = any of TAF7, TAF7L
References, PMID: 15053879
Follows, from another pathway: TP53 forms homotetramers (in Regulation of TP53 Expression)

(22) CDK5 phosphorylates TP53
Equation: 12 ATP + TP53 Tetramer => 12 ADP + p-S15,S33,S46-TP53 Tetramer
Compartment: nucleoplasm
Enzyme or catalyst: p-Y15,S159-CDK5:CDK5R1 (99-307), protein serine/threonine kinase activity (EC 2.7.11.-)
Where:
  p-S15,S33,S46-TP53 Tetramer = complex of 4 p-S15,S33,S46-TP53 (Trp53)
  p-S15,S33,S46-TP53 (Trp53): with O-phospho-L-serine at 15, O-phospho-L-serine at 33, O-phospho-L-serine at 46
  p-Y15,S159-CDK5:CDK5R1 (99-307) = complex of p-Y15,S159-CDK5 (Cdk5), Cdk5r1(99-307)
  p-Y15,S159-CDK5 (Cdk5): with O4'-phospho-L-tyrosine at 15, O-phospho-L-serine at 159
References, PMID: 18490454, 17591690, 10500146, 12064478, 10604467
Follows, from another pathway: TP53 forms homotetramers (in Regulation of TP53 Expression)

(23) MAPKAPK5 phosphorylates TP53
Equation: 4 ATP + TP53 Tetramer => 4 ADP + p-S37-TP53 Tetramer
Compartment: nucleoplasm
Enzyme or catalyst: phospho-p38 MAPK:p-T-182-MAPKAPK5, protein serine/threonine kinase activity (active unit: p-T182-MAPKAPK5 (Mapkapk5)) (EC 2.7.11.-)
Where:
  p-S37-TP53 Tetramer = complex of 4 p-S37-TP53 (Trp53)
  p-S37-TP53 (Trp53): with O-phospho-L-serine at 37
  phospho-p38 MAPK:p-T-182-MAPKAPK5 = complex of p-T182-MAPKAPK5 (Mapkapk5), p-MAPK11/p-MAPK14
  p-T182-MAPKAPK5 (Mapkapk5): with O-phospho-L-threonine at 182
  p-MAPK11/p-MAPK14 = any of p-T180,Y182-Mapk11, p-T180,Y182-Mapk14
  p-T180,Y182-Mapk11: with O-phospho-L-threonine at 180, O4'-phospho-L-tyrosine at 182
  p-T180,Y182-Mapk14: with O-phospho-L-threonine at 180, O4'-phospho-L-tyrosine at 182
References, PMID: 17254968
Follows, from another pathway: TP53 forms homotetramers (in Regulation of TP53 Expression); Active p38 MAPK phosphorylates MAPKAPK5 (in Oxidative Stress Induced Senescence)

(24) CDK2 phosphorylates TP53
Equation: 4 ATP + TP53 Tetramer => p-S315-TP53 Tetramer + 4 ADP
Compartment: nucleoplasm
Enzyme or catalyst: CCNA:p-T160-CDK2, cyclin-dependent protein serine/threonine kinase activity (EC 2.7.11.22)
Where:
  CCNA:p-T160-CDK2 = complex of p-T160-CDK2 (Cdk2), CCNA
  p-T160-CDK2 (Cdk2): with O-phospho-L-threonine at 160
  CCNA = any of CCNA1, CCNA2
References, PMID: 10884347
Follows, from another pathway: TP53 forms homotetramers (in Regulation of TP53 Expression)

(25) TP53 binds HIPK1
Equation: HIPK1 + TP53 Tetramer => TP53 Tetramer:HIPK1
Compartment: nucleoplasm
Where:
  TP53 Tetramer:HIPK1 = complex of HIPK1, TP53 Tetramer
References, PMID: 12702766, 23676219
Follows, from another pathway: TP53 forms homotetramers (in Regulation of TP53 Expression)

(26) MDM2 ubiquitinates DYRK2
Equation: DYRK2 + Ubiquitin => PolyUb-DYRK2 (Dyrk2)
Compartment: nucleoplasm
Enzyme or catalyst: p-S166,S188-MDM2 dimer, p-S166,S188-MDM2:MDM4, ubiquitin protein ligase activity (EC 2.3.2.-)
Where:
  Ubiquitin = any of Ubiquitin (Uba52), Ubiquitin (Ubb 1), Ubiquitin (Pps27a) (Rps27a), Rps27a(77-152), Ubiquitin (Ubc 1), Ubiquitin (Ubc 2), Ubiquitin (Ubc 3), Ubiquitin related 1 (Ubc r1), Ubiquitin (Ubc 4), Ubiquitin (Ubc 5), Ubiquitin (Ubc 6), Ubiquitin (Ubc 7), Ubiquitin (Ubc 8)
  PolyUb-DYRK2 (Dyrk2): with ubiquitinylated lysine
  p-S166,S188-MDM2 dimer, p-S166,S188-MDM2:MDM4 = any of p-S166,S188-MDM2 dimer, p-S166,S188-MDM2:MDM4
  p-S166,S188-MDM2 dimer = complex of 2 p-S166,S188-MDM2 (Mdm2)
  p-S166,S188-MDM2 (Mdm2): with O-phospho-L-serine at 166, O-phospho-L-serine at 188
  p-S166,S188-MDM2:MDM4 = complex of p-S166,S188-MDM2 (Mdm2), MDM4
References, PMID: 19965871
Follows, from another pathway: MDM2 forms homo- or heterodimers (in Stabilization of p53)

Members (92): Atm, Atr, Atrip, Aurka, Aurkb, Bard1, Blm, Brca1, Brip1, Ccna1, Ccna2, Cdk2, Cdk5, Cdk5r1, Chek1, Chek2, Csnk2a1, Csnk2a2, Csnk2b, Dna2, Dyrk2, Exo1, Hipk1, Hipk2, Hus1, Kat5, Mapk11, Mapk14, Mapkapk5, Mdm2, Mdm4, Mre11a, Nbn, Noc2l, Nuak1, Pin1, Plk3, Prkaa1, Prkaa2, Prkab1, Prkab2, Prkag1, Prkag2, Prkag3, Rad1, Rad17, Rad50, Rad9a, Rad9b, Rbbp8, Rfc2, Rfc3, Rfc4, Rfc5, Rhno1, Rmi1, Rmi2, Rpa1, Rpa2, Rpa3, Rps27a, Ssrp1, Stk11, Supt16, Taf1, Taf10, Taf11, Taf12, Taf13, Taf15, Taf2, Taf3, Taf4, Taf4b, Taf5, Taf6, Taf7, Taf7l, Taf8, Taf9, Taf9b, Tbp, Top3a, Topbp1, Tpx2, Trp53, Trp53inp1, Trp53rkb, Uba52, Ubb, Ubc, Wrn